One subsystem of Path2Models BMID000000141973, a genome-scale metabolic model of Rickettsia parkeri (strain Portsmouth): 6 reactions and 8 genes.
The model assigns no subsystems; reactions are grouped by the KEGG pathway of their KEGG reaction, so a group may be only a fragment of its pathway. Arrows are two-way because the pipeline did not curate directions.

1. pyruvate:thiamin diphosphate acetaldehydetransferase (decarboxylating), EC 1.2.4.1, 2.2.1.6, 4.1.1.1
   H(+) + H(+) + pyruvate + Thiamine diphosphate <-> CO(2) + 2-Hydroxyethyl-ThPP  (intracellular)
   Genes: MC1_01935 or MC1_01940 or MC1_03885 or MC1_04350 or MC1_06830
   KEGG R00014

2. R03270, EC 1.2.4.1
   H(+) + [Dihydrolipoyllysine-residue acetyltransferase] S-acetyldihydrolipoyllysine + Thiamine diphosphate <-> 2-Hydroxyethyl-ThPP + Enzyme N6-(lipoyl)lysine  (intracellular)
   Genes: MC1_01935 or MC1_01940 or MC1_03885 or MC1_04350 or MC1_06830
   KEGG R03270

3. enzyme N6-(dihydrolipoyl)lysine:NAD+ oxidoreductase, EC 1.8.1.4
   H(+) + NADH(2-) + Enzyme N6-(lipoyl)lysine <-> dihydrolipoylprotein + NAD(+)  (intracellular)
   Genes: MC1_04350 or MC1_06830 or MC1_01285 or MC1_01290 or MC1_01935 or MC1_01940 or MC1_03885
   KEGG R07618

4. acetyl-CoA:enzyme N6-(dihydrolipoyl)lysine S-acetyltransferase, EC 2.3.1.12
   dihydrolipoylprotein + acetyl-CoA(4-) <-> CoA + [Dihydrolipoyllysine-residue acetyltransferase] S-acetyldihydrolipoyllysine  (intracellular)
   Genes: MC1_03885 or MC1_01935 or MC1_01940 or MC1_04350 or MC1_06830
   KEGG R02569

5. pyruvate:ferredoxin 2-oxidoreductase (CoA-acetylating), EC 1.2.7.-, 1.2.7.1
   H(+) + CO(2) + reduced ferredoxin + acetyl-CoA(4-) <-> CoA + oxidized ferredoxin + pyruvate  (intracellular)
   Genes: MC1_01935 or MC1_01940 or MC1_03885 or MC1_04350 or MC1_06830
   KEGG R01196

6. ATP:pyruvate 2-O-phosphotransferase, EC 2.7.1.40
   pyruvate + ATP <-> H(+) + ADP + phosphoenolpyruvate  (intracellular)
   Genes: MC1_00505
   KEGG R00200

Genes: MC1_01935, MC1_01940, MC1_03885, MC1_04350, MC1_06830, MC1_01285, MC1_01290, MC1_00505

Subsystem: Glycolysis / Gluconeogenesis